Gluconeogenesis in Proteiniphilum saccharofermentans M36

Genome GCF_900095135.1 (Bacteroidota); 3 of 6 orthologous groups present.

- PpsA, Phosphoenolpyruvate synthase/pyruvate phosphate dikinase (COG0574; EC 2.7.9.1;EC 2.7.9.2): PSM36_RS02180 (WP_076928588.1, 906 aa), PSM36_RS02635 (WP_076928663.1, 994 aa)
  pyruvate + phosphate + ATP = phosphoenolpyruvate + AMP + diphosphate + H(+); pyruvate + ATP + H2O = phosphoenolpyruvate + AMP + phosphate + 2 H(+)
- PckA, Phosphoenolpyruvate carboxykinase, ATP-dependent (COG1866; EC 4.1.1.49): PSM36_RS16630 (WP_076932340.1, 530 aa)
  oxaloacetate + ATP = phosphoenolpyruvate + ADP + CO2
- SuhB, Archaeal fructose-1,6-bisphosphatase (COG0483; EC 3.1.3.11): PSM36_RS06495 (WP_076929958.1, 261 aa)
  beta-D-fructose 1,6-bisphosphate + H2O = beta-D-fructose 6-phosphate + phosphate
Not found in this genome: PckG (COG1274), Fbp (COG0158), FbpC (COG3855)
